Secondary metabolism > phenolics > flavonoid biosynthesis > flavonol glycosides > flavonol-3-O-glycoside rhamnosyltransferase
Oryza sativa ssp. japonica, MapMan bin assignment (PLAZA 5.0)

Identifier: 9.2.2.7.3
Parent bin: Secondary metabolism > phenolics > flavonoid biosynthesis > flavonol glycosides

Genes assigned to this bin (3):
- LOC9268427 (UDP-glycosyltransferase 89B2)
- LOC107276662 (flavonol 3-O-glucosyltransferase UGT89B1)
- LOC107276011 (UDP-glycosyltransferase 89B2)
